Sec pathway in endosymbiont of Euscepes postfasciatus

Genome GCF_004296535.1 (Gammaproteobacteria); 3 of 9 orthologous groups present.

- SecA, Preprotein translocase subunit SecA (COG0653): NAREPO1_RS00085 (WP_130623996.1, 867 aa)
- SecY, Preprotein translocase subunit SecY (COG0201): NAREPO1_RS00780 (WP_130624111.1, 428 aa)
- YidC, Membrane protein insertase Oxa1/YidC/SpoIIIJ (COG0706): NAREPO1_RS01210 (WP_130624187.1, 216 aa)
Not found in this genome: SecB (COG1952), SecE (COG0690), SecG (COG1314), Srp (COG0541), FtsY (COG0552), Oxa1 (COG1422)
